# Monobactam biosynthesis - Amycolatopsis rhizosphaerihabitans
KEGG pathway arhi00261
Organism: Amycolatopsis rhizosphaerihabitans (Prokaryotes > Bacteria > Actinomycetota > Amycolatopsis)
Derived from the reference map by orthology, which does not show that the pathway is active here.
Only part of this genome's gene assignments is listed here.
Class: Metabolism > Biosynthesis of other secondary metabolites

Reactions
Sulfate => Adenylyl sulfate. ATP + Sulfate <=> Diphosphate + Adenylyl sulfate (R00529, EC 2.7.7.4). Catalysed by sulfate adenylyltransferase subunit 2: cysD (AB5I40_01960), cysD (AB5I40_08490), cysD (AB5I40_41450).
(2S,4S)-4-Hydroxy-2,3,4,5-tetrahydrodipicolinate => 2,3,4,5-Tetrahydrodipicolinate. 2,3,4,5-Tetrahydrodipicolinate + NAD+ + H2O <=> (2S,4S)-4-Hydroxy-2,3,4,5-tetrahydrodipicolinate + NADH + H+ (R04198, EC 1.17.1.8). Catalysed by 4-hydroxy-tetrahydrodipicolinate reductase: dapB (AB5I40_42735).
(2S,4S)-4-Hydroxy-2,3,4,5-tetrahydrodipicolinate => 2,3,4,5-Tetrahydrodipicolinate. 2,3,4,5-Tetrahydrodipicolinate + NADP+ + H2O <=> (2S,4S)-4-Hydroxy-2,3,4,5-tetrahydrodipicolinate + NADPH + H+ (R04199, EC 1.17.1.8). Catalysed by 4-hydroxy-tetrahydrodipicolinate reductase: dapB.
